L-proline degradation into L-glutamate in Dickeya chrysanthemi Ech1591

Class: Amino-acid degradation. Proteins placed by automatic annotation (unreviewed entries).

Sub-pathway: L-glutamate from L-proline
Step 2 of 2: L-glutamate gamma-semialdehyde dehydrogenase (EC 1.2.1.88); proline dehydrogenase (EC 1.5.5.2). Genes: Dd1591_0149 (C6CGH1)
  L-glutamate 5-semialdehyde + NAD(+) + H2O = L-glutamate + NADH + 2 H(+) [RHEA:30235]
  L-proline + a quinone = (S)-1-pyrroline-5-carboxylate + a quinol + H(+) [RHEA:23784]
